Pathway: Arginine biosynthesis - Drosophila miranda
KEGG pathway dmn00220
Organism: Drosophila miranda (Eukaryotes > Animals > Insects > Diptera)
Projected from a reference pathway through KEGG orthologs, so not all of it need apply to this organism.
Class: Metabolism > Amino acid metabolism

## Ornithine-ammonia cycle (module M00978, partly present)
1) Ammonia => L-Glutamine. ATP + L-Glutamate + Ammonia <=> ADP + Orthophosphate + L-Glutamine (R00253, EC 6.3.1.2). Catalysed by glutamine synthetase: Gs1 (108161847), Gs2 (108164726).
2) L-Glutamine => Carbamoyl phosphate. 2 ATP + L-Glutamine + HCO3- + H2O <=> 2 ADP + Orthophosphate + L-Glutamate + Carbamoyl phosphate (R00575, EC 6.3.5.5). Catalysed by carbamoyl-phosphate synthase / aspartate carbamoyltransferase / dihydroorotase: rudimentary (108158165).
3) Carbamoyl phosphate => L-Citrulline. Reaction R01398. No gene is listed for this step.
4) L-Citrulline => N-(L-Arginino)succinate. ATP + L-Citrulline + L-Aspartate <=> AMP + Diphosphate + N-(L-Arginino)succinate (R01954, EC 6.3.4.5). Catalysed by argininosuccinate synthase: Ass (108156891).
5) N-(L-Arginino)succinate => L-Arginine. N-(L-Arginino)succinate <=> Fumarate + L-Arginine (R01086, EC 4.3.2.1). Catalysed by argininosuccinate lyase: Argl (108162339).
6) L-Arginine => CO2 + Ammonia. Reaction R13308. No gene is listed for this step.

## Further reactions
* N-Acetylornithine => L-Ornithine. N-Acetylornithine + H2O <=> Acetate + L-Ornithine (R00669, EC 3.5.1.14). Catalysed by aminoacylase: 108156815, 108156816, 108156818, 108157010, 108157011.
* L-Arginine => L-Ornithine + Urea. L-Arginine + H2O <=> L-Ornithine + Urea (R00551, EC 3.5.3.1). Catalysed by arginase: arg (108157780).
* L-Glutamate <=> Ammonia. L-Glutamate + NAD+ + H2O <=> 2-Oxoglutarate + Ammonia + NADH + H+ (R00243, EC 1.4.1.3). Catalysed by glutamate dehydrogenase (NAD(P)+): 108153767, bb8 (108155888), Gdh (108156248).
* L-Glutamate <=> Ammonia. L-Glutamate + NADP+ + H2O <=> 2-Oxoglutarate + Ammonia + NADPH + H+ (R00248, EC 1.4.1.3). Catalysed by glutamate dehydrogenase (NAD(P)+): 108153767, bb8, Gdh.
* L-Arginine <=> L-Citrulline. 2 L-Arginine + 4 Oxygen + 3 NADPH + 3 H+ <=> 2 Nitric oxide + 2 L-Citrulline + 3 NADP+ + 4 H2O (R00557, EC 1.14.13.39). Catalysed by nitric-oxide synthase, brain: Nos (108163699).
* L-Glutamine => Ammonia. L-Glutamine + H2O <=> L-Glutamate + Ammonia (R00256, EC 3.5.1.2, 6.3.5.5). Catalysed by glutaminase: 108159167; carbamoyl-phosphate synthase / aspartate carbamoyltransferase / dihydroorotase: rudimentary.
* 2-Oxoglutarate => L-Glutamate. L-Alanine + 2-Oxoglutarate <=> Pyruvate + L-Glutamate (R00258, EC 2.6.1.2). Catalysed by alanine transaminase: 108164610.
* 2-Oxoglutarate => L-Glutamate. L-Aspartate + 2-Oxoglutarate <=> Oxaloacetate + L-Glutamate (R00355, EC 2.6.1.1). Catalysed by aspartate aminotransferase, cytoplasmic: 108158797, 108162238; aspartate aminotransferase, mitochondrial: Got2 (108163029).
